Tricarboxylic acid cycle in Chionis minor

Class: Carbohydrate metabolism. Proteins placed by automatic annotation (unreviewed entries).

Sub-pathway: isocitrate from oxaloacetate
Step 1 of 2: citrate synthase (unknown stereospecificity) (EC 2.3.3.16); citrate (Si)-synthase (EC 2.3.3.1). Genes: Cs (CHIMIN_R14759, A0A7K7EYS3)
  oxaloacetate + acetyl-CoA + H2O = citrate + CoA + H(+) [RHEA:16845]
Step 2 of 2: aconitate hydratase (EC 4.2.1.3). Genes: Aco2 (CHIMIN_R10662, A0A7K7FB22)
  citrate = D-threo-isocitrate [RHEA:10336]

Sub-pathway: succinate from succinyl-CoA (ligase route)
Step 1 of 1: succinate--CoA ligase (ADP-forming) (EC 6.2.1.5). Genes: Sucla2 (CHIMIN_R13771, A0A7K7EZC1)
  succinate + ATP + CoA = succinyl-CoA + ADP + phosphate [RHEA:17661]
Step 1 of 1: succinate--CoA ligase (GDP-forming) (EC 6.2.1.4). Genes: Suclg2 (CHIMIN_R11627, A0A7K7FP27)
  GTP + succinate + CoA = succinyl-CoA + GDP + phosphate [RHEA:22120]

Sub-pathway: fumarate from succinate (eukaryal route)
Step 1 of 1: succinate dehydrogenase (EC 1.3.5.1). Genes: Sdhb (CHIMIN_R06700, A0A7K7FEJ6)
  a quinone + succinate = fumarate + a quinol [RHEA:40523]

Sub-pathway: (S)-malate from fumarate
Step 1 of 1: fumarate hydratase (EC 4.2.1.2). Genes: Fh (CHIMIN_R02187, A0A7K7FS27)
  (S)-malate = fumarate + H2O [RHEA:12460]
